Pathway: O-Antigen nucleotide sugar biosynthesis - Antarctobacter heliothermus
KEGG pathway aht00541
Organism: Antarctobacter heliothermus (Prokaryotes > Bacteria > Alphaproteobacteria > Antarctobacter)
The steps and any description are KEGG's general ones. This genome's genes are matched to them by orthology.
Class: Metabolism > Glycan biosynthesis and metabolism

The O-antigen is a repetitive glycan polymer with a repeat unit of two to six sugar residues, and comprises the outermost and immunogenic domain of the lipopolysaccharide (map00540). Most of the sugar residues are derived from nucleotide sugars and the genes for their biosynthesis seem to be well conserved among Gram-negative bacterial species. They include UDP-sugars synthesized from Glc-1P via UDP-Glc or from GlcNAc-1P via UDP-GlcNAc, GDP-sugars synthesized from Fru-6P via GDP-Man, and dTDP-sugars and CDP-sugars synthesized from Glc-1P via dTDP-Glc and CDP-Glc, respectively. CMP-sugars are also synthesized from UDP-GlcNAc. The O-antigen nucleotide sugar biosynthesis genes often form gene clusters with glycosyltransferase genes and other processing genes such as for translocation and polymerization.

[dTDP-L-Rha biosynthesis, Glc-1P => dTDP-L-Rha (module M00793, complete in this genome)]
Step 1: D-Glucose 1-phosphate => dTDP-glucose. dTTP + D-Glucose 1-phosphate <=> Diphosphate + dTDP-glucose (R02328, EC 2.7.7.24). Catalysed by glucose-1-phosphate thymidylyltransferase: rmlA (ANTHELSMS3_00031).
Step 2: dTDP-glucose => dTDP-4-oxo-6-deoxy-D-glucose. dTDP-glucose <=> dTDP-4-oxo-6-deoxy-D-glucose + H2O (R06513, EC 4.2.1.46). Catalysed by dTDP-glucose 4,6-dehydratase: ANTHELSMS3_00033.
Step 3: dTDP-4-oxo-6-deoxy-D-glucose <=> dTDP-4-dehydro-beta-L-rhamnose (R06514, EC 5.1.3.13). Catalysed by dTDP-4-dehydrorhamnose 3,5-epimerase: rfbC (ANTHELSMS3_00032).
Step 4: dTDP-4-dehydro-beta-L-rhamnose => dTDP-L-rhamnose. dTDP-L-rhamnose + NADP+ <=> dTDP-4-dehydro-beta-L-rhamnose + NADPH + H+ (R02777, EC 1.1.1.133). Catalysed by dTDP-4-dehydrorhamnose reductase: rfbD (ANTHELSMS3_00034).

[GDP-L-Fuc biosynthesis, GDP-Man => GDP-L-Fuc (module M01016, complete in this genome)]
Step 1: GDP-mannose => GDP-4-dehydro-6-deoxy-D-mannose. GDP-mannose <=> GDP-4-dehydro-6-deoxy-D-mannose + H2O (R00888, EC 4.2.1.47). Catalysed by GDPmannose 4,6-dehydratase: ANTHELSMS3_00604, ANTHELSMS3_04699.
Step 2: GDP-4-dehydro-6-deoxy-D-mannose => GDP-L-fucose. GDP-L-fucose + NADP+ <=> GDP-4-dehydro-6-deoxy-D-mannose + NADPH + H+ (R05692, EC 1.1.1.271). Catalysed by GDP-L-fucose synthase: fcl (ANTHELSMS3_00603).

[UDP-GalNAcA biosynthesis, UDP-GlcNAc => UDP-GalNAcA (module M01036, partly present)]
Step 1: UDP-N-acetyl-alpha-D-glucosamine => UDP-N-acetyl-2-amino-2-deoxy-D-glucuronate. UDP-N-acetyl-alpha-D-glucosamine + 2 NAD+ + H2O <=> UDP-N-acetyl-2-amino-2-deoxy-D-glucuronate + 2 NADH + 2 H+ (R00421, EC 1.1.1.136). Catalysed by UDP-N-acetyl-D-glucosamine/UDP-N-acetyl-D-galactosamine dehydrogenase: wbpA (ANTHELSMS3_00551).
Step 2: UDP-N-acetyl-2-amino-2-deoxy-D-glucuronate <=> UDP-N-acetyl-D-galactosaminuronic acid. Reaction R08706. No gene is listed for this step.
Step 3: From the substrate of step 1: UDP-N-acetyl-alpha-D-glucosamine => UDP-N-acetyl-D-galactosamine. Reaction R00418. No gene is listed for this step.
Step 4: UDP-N-acetyl-D-galactosamine => UDP-N-acetyl-D-galactosaminuronic acid. UDP-N-acetyl-D-galactosamine + 2 NAD+ + H2O <=> UDP-N-acetyl-D-galactosaminuronic acid + 2 NADH + 2 H+ (R06894, EC 1.1.1.-). Catalysed by UDP-N-acetyl-D-glucosamine/UDP-N-acetyl-D-galactosamine dehydrogenase: wbpA.

[Further reactions]
UDP-glucose => UDP-glucuronate. UDP-glucose + H2O + 2 NAD+ <=> UDP-glucuronate + 2 NADH + 2 H+ (R00286, EC 1.1.1.22). Catalysed by UDPglucose 6-dehydrogenase: rkpK (ANTHELSMS3_00891).
D-Mannose 1-phosphate <=> GDP-mannose. GTP + D-Mannose 1-phosphate <=> Diphosphate + GDP-mannose (R00885, EC 2.7.7.13). Catalysed by mannose-1-phosphate guanylyltransferase / mannose-6-phosphate isomerase: cpsB (ANTHELSMS3_04674).
D-Glucose 1-phosphate <=> UDP-glucose. UTP + D-Glucose 1-phosphate <=> Diphosphate + UDP-glucose (R00289, EC 2.7.7.9). Catalysed by UTP--glucose-1-phosphate uridylyltransferase: gtaB (ANTHELSMS3_00790).
N-Acetyl-alpha-D-glucosamine 1-phosphate => UDP-N-acetyl-alpha-D-glucosamine. UTP + N-Acetyl-alpha-D-glucosamine 1-phosphate <=> Diphosphate + UDP-N-acetyl-alpha-D-glucosamine (R00416, EC 2.7.7.23). Catalysed by bifunctional UDP-N-acetylglucosamine pyrophosphorylase / glucosamine-1-phosphate N-acetyltransferase: ANTHELSMS3_03056.

[Other genes on the map]
ANTHELSMS3_00791: UDP-glucose 4-epimerase [K01784; EC 5.1.3.2]
rmd (ANTHELSMS3_04973): GDP-6-deoxy-D-mannose reductase [K01784; EC 5.1.3.2]
ANTHELSMS3_01043: NAD dependent epimerase/dehydratase family protein [K01784; EC 5.1.3.2]
ANTHELSMS3_00554: dTDP-glucose 4,6-dehydratase 2 [K08679; EC 5.1.3.6]
ANTHELSMS3_04970: UDP-glucose 4-epimerase [K08679; EC 5.1.3.6]
galE1 (ANTHELSMS3_01096): UDP-glucose 4-epimerase [K08679; EC 5.1.3.6]
ANTHELSMS3_00895: phosphoglucosamine mutase [K01840; EC 5.4.2.8]

[Compounds on the reference map, across all species]
UDP-glucose; UDP-N-acetyl-alpha-D-glucosamine; UDP-alpha-D-galactose; D-Fructose 6-phosphate; GDP-mannose; D-Glucose 1-phosphate; CMP-N-acetylneuraminate; UDP-glucuronate; UDP-N-acetyl-D-galactosamine; N-Acetylneuraminate; D-Mannose 6-phosphate; GDP-L-fucose; CDP-glucose; UDP-D-galacturonate; D-Mannose 1-phosphate; N-Acetyl-D-mannosamine; dTDP-4-dehydro-beta-L-rhamnose; dTDP-glucose; UDP-N-acetyl-D-mannosamine; CDP-4-dehydro-6-deoxy-D-glucose; GDP-4-dehydro-6-deoxy-D-mannose; CDP-abequose; UDP-L-iduronate; GDP-6-deoxy-D-talose; GDP-6-deoxy-D-mannose; dTDP-6-deoxy-beta-L-talose; dTDP-L-rhamnose; CDP-3,6-dideoxy-D-glucose; CDP-3,6-dideoxy-D-mannose; UDP-alpha-D-galactofuranose; dTDP-4-amino-4,6-dideoxy-D-glucose; CDP-4-dehydro-3,6-dideoxy-D-glucose; dTDP-4-amino-4,6-dideoxy-D-galactose; N-Acetyl-alpha-D-glucosamine 1-phosphate; UDP-N-acetyl-2-amino-2-deoxy-D-glucuronate; UDP-2-acetamido-4-dehydro-2,6-dideoxyglucose; UDP-2-acetamido-4-amino-2,4,6-trideoxy-alpha-D-glucose; dTDP-4-acetamido-4,6-dideoxy-D-glucose; UDP-N-acetyl-D-mannosaminouronate; dTDP-D-fucose; dTDP-4-oxo-6-deoxy-D-glucose; dTDP-3-oxo-6-deoxy-D-glucose; dTDP-3-amino-3,6-dideoxy-D-glucose; UDP-N-acetyl-D-galactosaminuronic acid; CDP-4-dehydro-3,6-dideoxy-D-glucose epimer; CDP-ascarylose; UDP-2,3-diacetamido-2,3-dideoxy-alpha-D-glucuronate; UDP-2,3-diacetamido-2,3-dideoxy-alpha-D-mannuronate; UDP-2-acetamido-2,6-dideoxy-beta-L-arabino-hexos-4-ulose; dTDP-3-amino-3,6-dideoxy-alpha-D-galactopyranose; dTDP-3-dehydro-6-deoxy-alpha-D-galactopyranose; UDP-4-amino-4,6-dideoxy-N-acetyl-beta-L-altrosamine; UDP-2,4-bis(acetamido)-2,4,6-trideoxy-beta-L-altropyranose; 2,4-Bis(acetamido)-2,4,6-trideoxy-beta-L-altropyranose; Pseudaminic acid; CMP-pseudaminic acid; dTDP-3-acetamido-3,6-dideoxy-alpha-D-galactopyranose; UDP-2-acetamido-3-amino-2,3-dideoxy-alpha-D-glucuronate; UDP-2-acetamido-2-deoxy-alpha-D-ribo-hex-3-uluronate; dTDP-4-acetamido-4,6-dideoxy-alpha-D-galactose; GDP-4-dehydro-3,6-dideoxy-alpha-D-mannose; GDP-beta-L-colitose; GDP-4-amino-4,6-dideoxy-alpha-D-mannose; GDP-4-acetamido-4,6-dideoxy-alpha-D-mannose; dTDP-alpha-D-fucofuranose; UDP-2-acetamido-2,6-dideoxy-beta-L-talose; UDP-2-acetamido-2,6-dideoxy-beta-L-lyxo-4-hexulose; UDP-N-acetyl-beta-L-fucosamine; UDP-2-acetamido-2-deoxy-alpha-D-galacturonamide; UDP-2,3-dideoxy-2-acetamido-3-acetamidino-alpha-D-mannuronic acid; UDP-2-acetamido-4-(D-alanylamino)-2,4,6-trideoxy-alpha-D-glucopyranose; UDP-2-acetamido-4-(D-alanylamino)-2,4,6-trideoxy-alpha-D-mannopyranose; 2-Acetamido-4-(D-alanylamino)-2,4,6-trideoxy-D-mannopyranose; 5-N-Acetyl-7-N-(D-alanyl)-legionaminic acid; CMP-5-N-acetyl-7-N-(D-alanyl)-legionaminic acid; UDP-2,4-diacetamido-2,4,6-trideoxy-beta-L-idose; UDP-2,4-diacetamido-2,4,6-trideoxy-beta-L-gulose; 2,4-Diacetamido-2,4,6-trideoxy-beta-L-gulose; 5,7-Diacetamido-3,5,7,9-tetradeoxy-L-glycero-D-galacto-non-2-ulosonic acid; CMP-5,7-diacetamido-3,5,7,9-tetradeoxy-L-glycero-D-galacto-non-2-ulosonic acid; dTDP-3-acetamido-3,6-dideoxy-alpha-D-glucose; UDP-2-acetamido-2,6-dideoxy-beta-L-mannose; UDP-2-acetamido-2,6-dideoxy-beta-L-glucose; UDP-2-acetamido-2,6-dideoxy-alpha-D-galactose; UDP-2-acetamido-2,6-dideoxy-alpha-D-glucose; UDP-2,6-dideoxy-2-acetamidino-beta-L-galactose; UDP-4-amino-4,6-dideoxy-N-acetyl-beta-L-idosamine; GDP-N-formyl-alpha-D-perosamine; UDP-2-acetamido-4-amino-2,4,6-trideoxy-D-galactose; UDP-2-acetamido-2-deoxy-L-altruronic acid

[Modules complete in this genome]
dTDP-L-Rha biosynthesis, Glc-1P => dTDP-L-Rha (M00793)
GDP-L-Fuc biosynthesis, GDP-Man => GDP-L-Fuc (M01016)

[Related pathways]
Amino sugar and nucleotide sugar metabolism
